Phospholipid metabolism in Rubricoccus marinus

Class: Lipid metabolism. Proteins placed by automatic annotation (unreviewed entries).

Member: acyl phosphate:glycerol-3-phosphate acyltransferase (EC 2.3.1.275). Genes: plsY (BSZ36_09970, A0A259TZS1)
  an acyl phosphate + sn-glycerol 3-phosphate = a 1-acyl-sn-glycero-3-phosphate + phosphate [RHEA:34075]
Member: phosphate acyltransferase (EC 2.3.1.274). Genes: plsX (BSZ36_15190, A0A259U2Z9)
  a fatty acyl-[ACP] + phosphate = an acyl phosphate + holo-[ACP] [RHEA:42292]
